Organism: Cucumis sativus L.
Source: MapMan bin assignment (PLAZA 5.0)

Genes assigned to this bin (2):
- CsaV3_2G030520
- CsaV3_6G044670

MapMan bin: External stimuli response > gravity > sensing and signalling > ubiquitin protein ligase (WAV3)
Identifier: 26.3.1.6
Parent bin: External stimuli response > gravity > sensing and signalling
